A KEGG organism pathway
Organism: Shewanella violacea (Prokaryotes > Bacteria > other Gammaproteobacteria > Shewanella)
Derived from the reference map by orthology, which does not show that the pathway is active here.

## Reaction sequence 1
Step 1: Glycerone phosphate <=> D-Glyceraldehyde 3-phosphate. D-Glyceraldehyde 3-phosphate <=> Glycerone phosphate (R01015, EC 5.3.1.1). Catalysed by triosephosphate isomerase (TIM): tpiA (SVI_3293).
Step 2: D-Glyceraldehyde 3-phosphate <=> 3-Phospho-D-glyceroyl phosphate. D-Glyceraldehyde 3-phosphate + Orthophosphate + NAD+ <=> 3-Phospho-D-glyceroyl phosphate + NADH + H+ (R01061, EC 1.2.1.12). Catalysed by glyceraldehyde 3-phosphate dehydrogenase (phosphorylating): gapA-2 (SVI_2154), gapA-3 (SVI_2156).
Step 3: 3-Phospho-D-glyceroyl phosphate <=> 3-Phospho-D-glycerate. ATP + 3-Phospho-D-glycerate <=> ADP + 3-Phospho-D-glyceroyl phosphate (R01512, EC 2.7.2.3). Catalysed by phosphoglycerate kinase: pgk (SVI_0716).
Step 4: 3-Phospho-D-glycerate <=> 2-Phospho-D-glycerate. 2-Phospho-D-glycerate <=> 3-Phospho-D-glycerate (R01518, EC 5.4.2.12). Catalysed by 2,3-bisphosphoglycerate-independent phosphoglycerate mutase: gpmA (SVI_4306).
Step 5: 2-Phospho-D-glycerate <=> Phosphoenolpyruvate. 2-Phospho-D-glycerate <=> Phosphoenolpyruvate + H2O (R00658, EC 4.2.1.11). Catalysed by enolase 1/2/3: eno (SVI_3175).
Step 6: Phosphoenolpyruvate => Pyruvate. ATP + Pyruvate <=> ADP + Phosphoenolpyruvate (R00200, EC 2.7.1.40). Catalysed by pyruvate kinase: pykA (SVI_2319).

## Reaction sequence 2
Step 1: Pyruvate + Thiamin diphosphate => 2-(alpha-Hydroxyethyl)thiamine diphosphate. Pyruvate + Thiamin diphosphate <=> 2-(alpha-Hydroxyethyl)thiamine diphosphate + CO2 (R00014, EC 1.2.4.1). Catalysed by pyruvate dehydrogenase E1 component: aceE (SVI_0264).
Step 2: 2-(alpha-Hydroxyethyl)thiamine diphosphate + Enzyme N6-(lipoyl)lysine <=> [Dihydrolipoyllysine-residue acetyltransferase] S-acetyldihydrolipoyllysine + Thiamin diphosphate (R03270, EC 1.2.4.1). Catalysed by pyruvate dehydrogenase E1 component: aceE.
Step 3: [Dihydrolipoyllysine-residue acetyltransferase] S-acetyldihydrolipoyllysine <=> Acetyl-CoA + Enzyme N6-(dihydrolipoyl)lysine. Acetyl-CoA + Enzyme N6-(dihydrolipoyl)lysine <=> CoA + [Dihydrolipoyllysine-residue acetyltransferase] S-acetyldihydrolipoyllysine (R02569, EC 2.3.1.12). Catalysed by pyruvate dehydrogenase E2 component (dihydrolipoyllysine-residue acetyltransferase): aceF (SVI_0265).
- Alternative to steps 1-3: Pyruvate => Acetyl-CoA. Pyruvate + CoA + NAD+ <=> Acetyl-CoA + CO2 + NADH + H+ (R00209, EC 1.2.1.104). Catalysed by pyruvate dehydrogenase E1 component: aceE; dihydrolipoyl dehydrogenase: lpdA (SVI_0266); pyruvate dehydrogenase E2 component (dihydrolipoyllysine-residue acetyltransferase): aceF.
Step 4: Enzyme N6-(dihydrolipoyl)lysine <=> Enzyme N6-(lipoyl)lysine. Enzyme N6-(dihydrolipoyl)lysine + NAD+ <=> Enzyme N6-(lipoyl)lysine + NADH + H+ (R07618, EC 1.8.1.4). Catalysed by dihydrolipoyl dehydrogenase: lpdA.

## Reaction sequence 3 (genes listed for only part of it)
Step 1: alpha-D-Glucose => alpha-D-Glucose 6-phosphate. Reaction R01786 or R02189 or R09085. No gene is listed for this step.
Step 2: alpha-D-Glucose 6-phosphate <=> D-Fructose 6-phosphate (R13199, EC 5.3.1.9). Catalysed by glucose-6-phosphate isomerase: pgi (SVI_0985).
Step 3: D-Fructose 6-phosphate => D-Fructose 1,6-bisphosphate. Reaction R00756 or R05805. No gene is listed for this step.
Step 4: D-Fructose 1,6-bisphosphate <=> Glycerone phosphate + D-Glyceraldehyde 3-phosphate (R01068, EC 4.1.2.13). Catalysed by fructose-bisphosphate aldolase, class II: fba (SVI_0717).
Step 5: Glycerone phosphate <=> D-Glyceraldehyde 3-phosphate. Reaction R01015 (tpiA), as in step 1 of reaction sequence 1.
Step 6: D-Glyceraldehyde 3-phosphate <=> 3-Phospho-D-glyceroyl phosphate. Reaction R01061 (gapA-2, gapA-3), as in step 2 of reaction sequence 1.
Step 7: 3-Phospho-D-glyceroyl phosphate <=> 3-Phospho-D-glycerate. Reaction R01512 (pgk), as in step 3 of reaction sequence 1.
Step 8: 3-Phospho-D-glycerate <=> 2-Phospho-D-glycerate. Reaction R01518 (gpmA), as in step 4 of reaction sequence 1.
Step 9: 2-Phospho-D-glycerate <=> Phosphoenolpyruvate. Reaction R00658 (eno), as in step 5 of reaction sequence 1.
Step 10: Phosphoenolpyruvate => Pyruvate. Reaction R00200 (pykA), as in step 6 of reaction sequence 1.

## Further reactions
- D-Fructose 1,6-bisphosphate => D-Fructose 6-phosphate. D-Fructose 1,6-bisphosphate + H2O <=> D-Fructose 6-phosphate + Orthophosphate (R00762, EC 3.1.3.11). Catalysed by fructose-1,6-bisphosphatase I: fbp (SVI_3600).
- alpha-D-Glucose <=> beta-D-Glucose (R01602, EC 5.1.3.3). Catalysed by aldose 1-epimerase: galM (SVI_3714).
- alpha-D-Glucose 6-phosphate <=> beta-D-Glucose 6-phosphate (R02739, EC 5.1.3.15, 5.3.1.9). Catalysed by glucose-6-phosphate 1-epimerase: SVI_2640; glucose-6-phosphate isomerase: pgi.
- alpha-D-Glucose 6-phosphate <=> beta-D-Fructose 6-phosphate (R02740, EC 5.3.1.9). Catalysed by glucose-6-phosphate isomerase: pgi.
- Pyruvate <=> Phosphoenolpyruvate. ATP + Pyruvate + H2O <=> AMP + Phosphoenolpyruvate + Orthophosphate (R00199, EC 2.7.9.2). Catalysed by pyruvate, water dikinase: ppsA (SVI_1811).
- Acetate => Acetyl-CoA. ATP + Acetate + CoA <=> AMP + Diphosphate + Acetyl-CoA (R00235, EC 6.2.1.1). Catalysed by acetyl-CoA synthetase: acsA (SVI_1798).
- Ethanol <=> Acetaldehyde. Ethanol + NAD+ <=> Acetaldehyde + NADH + H+ (R00754, EC 1.1.1.1). Catalysed by S-(hydroxymethyl)glutathione dehydrogenase / alcohol dehydrogenase: adhC (SVI_3328); acetaldehyde dehydrogenase / alcohol dehydrogenase: adhE (SVI_2024); alcohol dehydrogenase: adhB (SVI_1071).
- D-Glucose 1-phosphate <=> alpha-D-Glucose 6-phosphate (R00959, EC 5.4.2.2). Catalysed by phosphoglucomutase: pgm (SVI_2038).
- D-Glucose => alpha-D-Glucose 6-phosphate. Protein N(pi)-phospho-L-histidine + D-Glucose <=> Protein histidine + alpha-D-Glucose 6-phosphate (R02738, EC 2.7.1.199). Catalysed by sugar PTS system EIIA component: crr (SVI_1936).
- Salicin => Salicin 6-phosphate. Protein N(pi)-phospho-L-histidine + Salicin <=> Protein histidine + Salicin 6-phosphate (R04394, EC 2.7.1.-). Catalysed by sugar PTS system EIIA component: crr.
- Arbutin => Arbutin 6-phosphate. Protein N(pi)-phospho-L-histidine + Arbutin <=> Protein histidine + Arbutin 6-phosphate (R05132, EC 2.7.1.-). Catalysed by sugar PTS system EIIA component: crr.

Name of this pathway: Glycolysis / Gluconeogenesis - Shewanella violacea
KEGG pathway svo00010
Class: Metabolism > Carbohydrate metabolism

## Modules complete in this genome
- Glycolysis, core module involving three-carbon compounds (M00002)
- Pyruvate oxidation, pyruvate => acetyl-CoA (M00307)
